MapMan bin: Photosynthesis > photophosphorylation > photosystem II > assembly > assembly factor (HCF136)
Species: Brassica oleracea
Database: MapMan bin assignment (PLAZA 5.0)
Identifier: 1.1.1.3.5
Parent bin: Photosynthesis > photophosphorylation > photosystem II > assembly

Genes assigned to this bin (1):
- BolC7t44963H
